One subsystem of Path2Models BMID000000142552, a genome-scale metabolic model of Verticillium albo-atrum (strain VaMs.102 / ATCC MYA-4576 / FGSC 10136): 5 reactions and 5 genes.
The model assigns no subsystems; reactions are grouped by the KEGG pathway of their KEGG reaction, so a group may be only a fragment of its pathway. Arrows are two-way because the pipeline did not curate directions.

1. Hydrogen selenide:NADP+ oxidoreductase, EC 1.8.1.2, 1.8.1.9
   2 H(+) + 3 H2O + 3 NADP(+) + hydrogen selenide ⇌ 5 H(+) + selenous acid + 3 NADPH  (intracellular)
   Genes: VDBG_07189
   KEGG R03596

2. ATP:selenate adenylyltransferase, EC 2.7.7.4
   2 H(+) + selenic acid + ATP ⇌ 2 H(+) + diphosphate(3-) + adenosine 5'-phosphoselenate  (intracellular)
   Genes: VDBG_01998
   KEGG R04929

3. Selenomethionine:tRNAMet ligase (AMP-forming), EC 6.1.1.10
   diphosphate(3-) + AMP + Sem-tRNA(Met) ⇌ L-selenomethionine + ATP + tRNA(Met)  (intracellular)
   Genes: VDBG_02545 or VDBG_03366
   KEGG R04773

4. Selenocystathionine L-homocysteine-lyase (deaminating), EC 4.4.1.8
   2 H(+) + NH4(+) + pyruvate + selenohomocysteine ⇌ 2 H(+) + L-selenocystathionine + H2O  (intracellular)
   Genes: VDBG_04339
   KEGG R04941

5. methaneselenol:NADP+ oxidoreductase, EC 1.8.1.9
   2 H2O + 2 NADP(+) + methylselenol ⇌ 2 H(+) + Methylselenic acid + 2 NADPH  (intracellular)
   Genes: VDBG_07189
   KEGG R09372

Subsystem: Selenocompound metabolism